Heme A biosynthesis in Flavobacterium bomense

Class: Porphyrin-containing compound metabolism. Proteins placed by automatic annotation (unreviewed entries).

Sub-pathway: heme A from heme O
Step 1 of 1: heme a synthase (EC 1.17.99.9). Genes: ctaA (EKL98_07075, A0A432CMV0)
  Fe(II)-heme o + 2 A + H2O = Fe(II)-heme a + 2 AH2 [RHEA:63388]
